EMBL GEMs Streptomyces albus subsp albus NRRL B 1811: Cysteine Metabolism
Organism: Streptomyces albus subsp albus NRRL B 1811
8 reactions and 11 genes.
The model file names no subsystems; reactions are grouped by the subsystem or pathway that their identifiers have in BiGG, VMH, KEGG or MetaCyc, so a group may be only a fragment of its pathway.

reaction | equation | compartment | EC | gene rule | PMID
Alanyl aminopeptidase (cys-gly) | Cys-Gly + H2O -> L-Cysteine + Glycine | cytosol | 3.4.13.18 | NR995_RS23745 [WP_016468548_1] or pepN [WP_030408478_1] | -
Cysteine synthase  Thiosulfate | O-Acetyl-L-serine + Reduced thioredoxin + Thiosulfate <-> Acetate + L-Cysteine + H+ + Sulfite + Oxidized thioredoxin | cytosol | 2.5.1.47, 2.5.1.49, 4.2.99.8 | - | -
Sulfate adenyltransferase | ATP + GTP + H2O + Sulfate -> Adenosine 5'-phosphosulfate + GDP + Phosphate + Diphosphate | cytosol | 2.7.7.4 | tuf [WP_016473456_1] or (NR995_RS06375 [WP_016470542_1] and cysD [WP_016470543_1]) | -
Adenylyl-sulfate kinase | Adenosine 5'-phosphosulfate + ATP -> ADP + H+ + 3'-Phosphoadenylyl sulfate | cytosol | 2.7.1.25 | WP_041968408.1 or (NR995_RS06375 [WP_016470542_1] and cysD [WP_016470543_1]) | -
Phosphoadenylyl-sulfate reductase (thioredoxin) | 3'-Phosphoadenylyl sulfate + Reduced thioredoxin -> 2 H+ + Adenosine 3',5'-bisphosphate + Sulfite + Oxidized thioredoxin | cytosol | 1.8.4.8 | NR995_RS06360 [WP_016470545_1] or trxA [WP_016471487_1] or trxA [WP_016472066_1] | -
3',5'-bisphosphate nucleotidase | H2O + Adenosine 3',5'-bisphosphate -> AMP + Phosphate | cytosol | 3.1.3.7 | - | -
Serine O-acetyltransferase | Acetyl-CoA + L-Serine <-> O-Acetyl-L-serine + CoA | cytosol | 2.3.1.30 | NR995_RS25580 [WP_016468184_1] | -
Cysteine synthase | O-Acetyl-L-serine + Hydrogen sulfide -> Acetate + L-Cysteine + H+ | cytosol | 2.5.1.65 | NR995_RS29630 [WP_016467376_1] or NR995_RS20430 [WP_016469195_1] | -